Lipoprotein biosynthesis (diacylglyceryl transfer) in Tepidimicrobium xylanilyticum

Class: Protein modification. Proteins placed by automatic annotation (unreviewed entries).

Member: phosphatidylglycerol--prolipoprotein diacylglyceryl transferase (EC 2.5.1.145). Genes: lgt (SAMN05660923_00522, A0A1H2SRD3), lgt (SAMN05660923_00870, A0A1H2UKU5)
  L-cysteinyl-[prolipoprotein] + a 1,2-diacyl-sn-glycero-3-phospho-(1'-sn-glycerol) = an S-1,2-diacyl-sn-glyceryl-L-cysteinyl-[prolipoprotein] + sn-glycerol 1-phosphate + H(+) [RHEA:56712]
